Thiamine metabolism in Thermoproteus tenax Kra 1
Subsystem of KBase model GCF_000253055.1, a genome-scale metabolic model of Thermoproteus tenax Kra 1. It holds 5 reactions and 3 genes.
The model file names no subsystems; reactions are grouped by the subsystem or pathway that their identifiers have in BiGG, VMH, KEGG or MetaCyc, so a group may be only a fragment of its pathway.

1. ATP:4-amino-5-hydroxymethyl-2-methylpyrimidine 5-phosphotransferase (rxn02484_c0), EC 2.7.1.49
   ATP + Toxopyrimidine <=> ADP + H+ + 4-Amino-5-phosphomethyl-2-methylpyrimidine  (cytosol)
   Genes: TTX_RS04145

2. ATP:4-amino-2-methyl-5-phosphomethylpyrimidine phosphotransferase (rxn03108_c0), EC 2.7.4.7
   ATP + H+ + 4-Amino-5-phosphomethyl-2-methylpyrimidine <=> ADP + 4-Amino-2-methyl-5-diphosphomethylpyrimidine  (cytosol)
   Genes: TTX_RS04145

3. 2-methyl-4-amino-5-hydroxymethylpyrimidine-diphosphate:4-methyl-5-(2-phosphoethyl)-thiazole 2-methyl-4-aminopyridine-5-methenyltransferase (rxn02305_c0), EC 2.5.1.3
   4-Methyl-5--2-phosphoethyl-thiazole + 4-Amino-2-methyl-5-diphosphomethylpyrimidine <=> PPi + Thiamine phosphate  (cytosol)
   Genes: TTX_RS03580 and TTX_RS04145

4. ATP:thiamin-phosphate phosphotransferase (rxn00438_c0), EC 2.7.4.16
   ATP + H+ + Thiamine phosphate <=> ADP + TPP  (cytosol)
   Genes: TTX_RS09880

5. 1-Deoxy-D-xylulose-5-phosphate pyruvate-lyase (carboxylating) (rxn03909_c0), EC 2.2.1.7
   Pyruvate + H+ + Glyceraldehyde3-phosphate => CO2 + 1-deoxy-D-xylulose5-phosphate  (cytosol)

Genes: TTX_RS03580, TTX_RS04145, TTX_RS09880